MapMan bin: Solute transport > porins > outer membrane porin (OEP21)
Species: Oropetium thomaeum
Database: MapMan bin assignment (PLAZA 5.0)
Identifier: 24.4.2
Parent bin: Solute transport > porins

Genes assigned to this bin (1):
- Ot_Chr1_gn31449
